Organism: Phoenix dactylifera

Inferred computationally, by protein orthology, from the curated rice pathway; names of forms and residue numbers follow that pathway's proteins.

Steps:

Step 1. leucodelphinidin+O2+alpha-ketoglutarate->delphinidin+H2O+CO2+succinate
Inputs: leucodelphinidin + O2 + 2OG
Outputs: delphinidin + H2O + CO2 + SUCCA
Location: cytosol
Catalysed by: Homologues of anthocyanidin dioxygenase (LOC_Os01g27490), dioxygenase activity
Where:
  leucodelphinidin = flavan-3,3',4,4',5,5',7-heptol
  2OG = 2-oxoglutarate(2-)
  SUCCA = succinate(2-)
  Homologues of anthocyanidin dioxygenase (LOC_Os01g27490) = any of PDK_30s846921g001, PDK_30s1125611g001, PDK_30s693171g005

Members (3): PDK_30s1125611g001, PDK_30s693171g005, PDK_30s846921g001

Name of the pathway: Anthocyanin biosynthesis (delphinidin 3-O-glucoside)
Plant Reactome R-PDA-1119514; GO: anthocyanin-containing compound metabolic process (GO:0046283)

Part of: Secondary metabolism